DNA replication in Cercocebus atys

Class: Genetic information processing. Proteins placed by automatic annotation (unreviewed entries).

Member: ribonucleoside-diphosphate reductase (EC 1.17.4.1). Genes: ENSCATG00000035182.1 (A0A2K5MDQ5)
  a 2'-deoxyribonucleoside 5'-diphosphate + [thioredoxin]-disulfide + H2O = a ribonucleoside 5'-diphosphate + [thioredoxin]-dithiol [RHEA:23252]
